MapMan bin: Cell cycle organisation > organellar DNA replication > DNA recombination > Holliday junction resolvase (MOC1)
Species: Musa acuminata
Database: MapMan bin assignment (PLAZA 5.0)
Identifier: 13.5.7.3
Parent bin: Cell cycle organisation > organellar DNA replication > DNA recombination

Genes assigned to this bin (1):
- Ma05_g07590
